# Chromatin organisation > post-translational histone modification > histone deacetylation > HD1 histone deacetylase family > class-I histone deacetylase activities > SNL-HDA19 histone deacetylase complex > deacetylase component HDA19

Organism: Coffea canephora
Source: MapMan bin assignment (PLAZA 5.0)

Genes assigned to this bin (2):
- Cc07_g18850
- Cc04_g11770

Identifier: 12.3.2.1.1.2.1
Parent bin: Chromatin organisation > post-translational histone modification > histone deacetylation > HD1 histone deacetylase family > class-I histone deacetylase activities > SNL-HDA19 histone deacetylase complex
